Naphthalene degradation - Bacillus cytotoxicus
KEGG pathway bcy00626
Organism: Bacillus cytotoxicus (Prokaryotes > Bacteria > Bacilli > Bacillus)
Projected from a reference pathway through KEGG orthologs, so not all of it need apply to this organism.
Class: Metabolism > Xenobiotics biodegradation and metabolism

Reactions:
  1-Hydroxymethylnaphthalene => 1-Naphthaldehyde. 1-Hydroxymethylnaphthalene + NAD+ <=> 1-Naphthaldehyde + NADH + H+ (R06917, EC 1.1.1.1). Catalysed by alcohol dehydrogenase, propanol-preferring: Bcer98_0768.
  (2-Naphthyl)methanol => 2-Naphthaldehyde. (2-Naphthyl)methanol + NAD+ <=> 2-Naphthaldehyde + NADH + H+ (R06927, EC 1.1.1.1). Catalysed by alcohol dehydrogenase, propanol-preferring: Bcer98_0768.
